# Terpenoid backbone biosynthesis - Streptomyces incarnatus
KEGG pathway sinn00900
Organism: Streptomyces incarnatus (Prokaryotes > Bacteria > Actinomycetota > Streptomyces)
The steps and any description are KEGG's general ones. This genome's genes are matched to them by orthology.
Class: Metabolism > Metabolism of terpenoids and polyketides

[C5 isoprenoid biosynthesis, non-mevalonate pathway (module M00096, complete in this genome)]
1) D-Glyceraldehyde 3-phosphate + Pyruvate <=> 1-Deoxy-D-xylulose 5-phosphate. Pyruvate + D-Glyceraldehyde 3-phosphate <=> 1-Deoxy-D-xylulose 5-phosphate + CO2 (R05636, EC 2.2.1.7). Catalysed by 1-deoxy-D-xylulose-5-phosphate synthase: ABB07_04915, ABB07_08360.
2) 1-Deoxy-D-xylulose 5-phosphate => 2-C-Methyl-D-erythritol 4-phosphate. 2-C-Methyl-D-erythritol 4-phosphate + NADP+ <=> 1-Deoxy-D-xylulose 5-phosphate + NADPH + H+ (R05688, EC 1.1.1.267). Catalysed by 1-deoxy-D-xylulose-5-phosphate reductoisomerase: ABB07_10500.
3) 2-C-Methyl-D-erythritol 4-phosphate => 4-(Cytidine 5'-diphospho)-2-C-methyl-D-erythritol. 2-C-Methyl-D-erythritol 4-phosphate + CTP <=> 4-(Cytidine 5'-diphospho)-2-C-methyl-D-erythritol + Diphosphate (R05633, EC 2.7.7.60). Catalysed by 2-C-methyl-D-erythritol 4-phosphate cytidylyltransferase: ABB07_20680.
4) 4-(Cytidine 5'-diphospho)-2-C-methyl-D-erythritol => 2-Phospho-4-(cytidine 5'-diphospho)-2-C-methyl-D-erythritol. 4-(Cytidine 5'-diphospho)-2-C-methyl-D-erythritol + ATP <=> 2-Phospho-4-(cytidine 5'-diphospho)-2-C-methyl-D-erythritol + ADP (R05634, EC 2.7.1.148). Catalysed by 4-diphosphocytidyl-2-C-methyl-D-erythritol kinase: ABB07_22095.
5) 2-Phospho-4-(cytidine 5'-diphospho)-2-C-methyl-D-erythritol => 2-C-Methyl-D-erythritol 2,4-cyclodiphosphate. 2-Phospho-4-(cytidine 5'-diphospho)-2-C-methyl-D-erythritol <=> 2-C-Methyl-D-erythritol 2,4-cyclodiphosphate + CMP (R05637, EC 4.6.1.12). Catalysed by 2-C-methyl-D-erythritol 2,4-cyclodiphosphate synthase: ABB07_20685.
6) 2-C-Methyl-D-erythritol 2,4-cyclodiphosphate => 1-Hydroxy-2-methyl-2-butenyl 4-diphosphate. 2-C-Methyl-D-erythritol 2,4-cyclodiphosphate + 2 Reduced ferredoxin <=> 1-Hydroxy-2-methyl-2-butenyl 4-diphosphate + H2O + 2 Oxidized ferredoxin (R08689, EC 1.17.7.1). Catalysed by (E)-4-hydroxy-3-methylbut-2-enyl-diphosphate synthase: ABB07_04920, ABB07_10490. Alternatively: 1-Hydroxy-2-methyl-2-butenyl 4-diphosphate + H2O + Oxidized flavodoxin <=> 2-C-Methyl-D-erythritol 2,4-cyclodiphosphate + Reduced flavodoxin (R10859, EC 1.17.7.3). Catalysed by (E)-4-hydroxy-3-methylbut-2-enyl-diphosphate synthase: ABB07_04920, ABB07_10490.
7) 1-Hydroxy-2-methyl-2-butenyl 4-diphosphate => Isopentenyl diphosphate. 1-Hydroxy-2-methyl-2-butenyl 4-diphosphate + 2 Reduced ferredoxin + 2 H+ <=> Isopentenyl diphosphate + 2 Oxidized ferredoxin + H2O (R05884, EC 1.17.7.4). Catalysed by 4-hydroxy-3-methylbut-2-en-1-yl diphosphate reductase: ABB07_13785.
8) Isopentenyl diphosphate <=> Dimethylallyl diphosphate (R01123, EC 5.3.3.2). Catalysed by isopentenyl-diphosphate Delta-isomerase: ABB07_05005.

[C10-C20 isoprenoid biosynthesis, bacteria (module M00364, complete in this genome)]
1) Dimethylallyl diphosphate + Isopentenyl diphosphate => Geranyl diphosphate. Dimethylallyl diphosphate + Isopentenyl diphosphate <=> Diphosphate + Geranyl diphosphate (R01658, EC 2.5.1.1). Catalysed by geranylgeranyl diphosphate synthase, type I: ABB07_04940, ABB07_12895, ABB07_34990.
2) Geranyl diphosphate + Isopentenyl diphosphate => trans,trans-Farnesyl diphosphate. Geranyl diphosphate + Isopentenyl diphosphate <=> Diphosphate + trans,trans-Farnesyl diphosphate (R02003, EC 2.5.1.10). Catalysed by geranylgeranyl diphosphate synthase, type I: ABB07_04940, ABB07_12895, ABB07_34990.
3) trans,trans-Farnesyl diphosphate + Isopentenyl diphosphate => Geranylgeranyl diphosphate. trans,trans-Farnesyl diphosphate + Isopentenyl diphosphate <=> Diphosphate + Geranylgeranyl diphosphate (R02061, EC 2.5.1.29). Catalysed by geranylgeranyl diphosphate synthase, type I: ABB07_04940, ABB07_12895, ABB07_34990.

[Further reactions]
  Acetyl-CoA <=> Acetoacetyl-CoA. 2 Acetyl-CoA <=> CoA + Acetoacetyl-CoA (R00238, EC 2.3.1.9). Catalysed by acetyl-CoA C-acetyltransferase: ABB07_05095, ABB07_12150, ABB07_22485, ABB07_34575.
  trans-Anhydromevalonate 5-phosphate => Isopentenyl phosphate. trans-Anhydromevalonate 5-phosphate <=> Isopentenyl phosphate + CO2 (R12895, EC 4.1.1.126). Catalysed by flavin prenyltransferase: ABB07_02025, ABB07_16300.
  Geranyl diphosphate + Isopentenyl diphosphate => 2-cis,6-trans-Farnesyl diphosphate. Geranyl diphosphate + Isopentenyl diphosphate <=> 2-cis,6-trans-Farnesyl diphosphate + Diphosphate (R08528, EC 2.5.1.68). Catalysed by short-chain Z-isoprenyl diphosphate synthase: ABB07_13905.
  1-Hydroxy-2-methyl-2-butenyl 4-diphosphate => Dimethylallyl diphosphate. Dimethylallyl diphosphate + 2 Oxidized ferredoxin + H2O <=> 1-Hydroxy-2-methyl-2-butenyl 4-diphosphate + 2 Reduced ferredoxin + 2 H+ (R08210, EC 1.17.7.4). Catalysed by 4-hydroxy-3-methylbut-2-en-1-yl diphosphate reductase: ABB07_13785.
  trans,trans-Farnesyl diphosphate => di-trans,poly-cis-Undecaprenyl diphosphate. trans,trans-Farnesyl diphosphate + 8 Isopentenyl diphosphate <=> di-trans,poly-cis-Undecaprenyl diphosphate + 8 Diphosphate (R06447, EC 2.5.1.31). Catalysed by undecaprenyl diphosphate synthase: ABB07_25710.

[Modules complete in this genome]
  C10-C20 isoprenoid biosynthesis, bacteria (M00364)
  C10-C20 isoprenoid biosynthesis, archaea (M00365)
  C5 isoprenoid biosynthesis, non-mevalonate pathway (M00096)
